Pathway: Hormone signaling - Monomorium pharaonis (pharaoh ant)
KEGG pathway mpha04081
Organism: Monomorium pharaonis (pharaoh ant) (Eukaryotes > Animals > Insects > Hymenoptera)
Genes are placed on KEGG's reference pathway by orthology. The organism may not use every step.
Class: Environmental Information Processing > Signaling molecules and interaction

Interactions and regulation (reference wiring, genes placed by orthology):
* Galphaq group (Galphaq, Gbeta13F, Gbeta5, Ggamma1, Ggamma30A) activates Plc21C/105830935 [PLCB]/105840064 [PLCB].
* Urodilatin activates 105831122 [NPR1]/105838162 [NPR1].
* 105831122 [NPR1]/105838162 [NPR1] activates 3',5'-Cyclic GMP.
* 3',5'-Cyclic GMP activates for.
* Dh44-R1 activates Galphaq group, Galphai group (Galphai, Galphao, Gbeta13F, Gbeta5, Ggamma1, Ggamma30A) and Galphas group (Galphas, Gbeta13F, Gbeta5, Ggamma1, Ggamma30A).
* Galphas group activates Adcy2 group (Adcy2, Ac3, Adcy8, Ac13E, 105838640 [ADCY5]).
* Adcy2 group activates 3',5'-Cyclic AMP.
* 3',5'-Cyclic AMP activates Pka-C1/105830981 [PKA].
* Galphai group inhibits Adcy2 group.
* 105830948 [HCRTR2] activates Galphaq group and Galphas group.
* Dopamine activates Dop1, Dop2R and the complex of Dop1 + Dop2R.
* Dop2R activates Galphai group.
* Dop1 activates Galphas group.
* Dop1 activates Galphaq group.
* Dop1 binds Dop2R.
* Galphai group activates Nos.
* 105831761 [AVP] activates AkhR.
* AkhR activates Galphas group.
* chico activates Pi3K92E/Pi3K21B.
* hop activates Stat92E.
* ETHR activates Galphas group and Galphaq group.
* 105834548 [CCKAR] activates Galphaq group and cta group (cta, Gbeta13F, Gbeta5, Ggamma1, Ggamma30A).
* cta group activates Rho1.
* Mad activates Med.
* Src64B activates Pi3K92E/Pi3K21B.
* 105836001 [PTH1R]/105840811 [PTH1R] activates Galphaq group and Galphas group.

Genes:
* Galphaq (105835866): guanine nucleotide-binding protein G(q) subunit alpha isoform X1 [K04634]
* Gbeta13F (105837922): guanine nucleotide-binding protein G(I)/G(S)/G(T) subunit beta-1 [K04536]
* Gbeta5 (105832417): guanine nucleotide-binding protein subunit beta-5 [K04539]
* Ggamma1 (105840929): guanine nucleotide-binding protein subunit gamma-1 [K04347]
* Ggamma30A (105837076): guanine nucleotide-binding protein subunit gamma-e [K04547]
* Plc21C (105828203): 1-phosphatidylinositol 4,5-bisphosphate phosphodiesterase classes I and II isoform X1 [K05858; EC 3.1.4.11]
* 105830935: 1-phosphatidylinositol 4,5-bisphosphate phosphodiesterase isoform X2 [K05858; EC 3.1.4.11]
* 105840064: 1-phosphatidylinositol 4,5-bisphosphate phosphodiesterase isoform X4 [K05858; EC 3.1.4.11]
* Galphas (105839094): guanine nucleotide-binding protein G(s) subunit alpha [K04632]
* Adcy2 (105835065): adenylate cyclase type 2 isoform X1 [K08042; EC 4.6.1.1]
* Ac3 (105830745): adenylate cyclase type 3 [K08043; EC 4.6.1.1]
* 105838640: adenylate cyclase type 6 [K08045; EC 4.6.1.1]
* Adcy8 (105831878): adenylyl cyclase 78C isoform X1 [K08048; EC 4.6.1.1]
* Ac13E (105838352): adenylate cyclase type 9 [K08049; EC 4.6.1.1]
* 105830981: cAMP-dependent protein kinase catalytic subunit beta [K04345; EC 2.7.11.11]
* Pka-C1 (105835161): cAMP-dependent protein kinase catalytic subunit 1 [K04345; EC 2.7.11.11]
* Galphai (105835934): guanine nucleotide-binding protein G(i) subunit alpha isoform X1 [K04630]
* Galphao (105830461): guanine nucleotide-binding protein G(o) subunit alpha [K04534]
* Dh44-R1 (105836546): diuretic hormone receptor isoform X1 [K04578]
* 105830948: orexin receptor type 2 isoform X1 [K04239]
* 105831761: neurophysin 1 [K05242]
* AkhR (105831566): oxytocin receptor isoform X1 [K04226]
* hop (105833761): tyrosine-protein kinase hopscotch [K04447; EC 2.7.10.2]
* Stat92E (105832515): signal transducer and activator of transcription 5B [K11224]
* kar (105831307): monocarboxylate transporter 10 [K08187]
* Src64B (105829413): tyrosine-protein kinase Src64B isoform X1 [K05704; EC 2.7.10.2]
* 105836001: secretin receptor isoform X1 [K04585]
* 105840811: vasoactive intestinal polypeptide receptor 2 [K04585]
* 105831122: atrial natriuretic peptide receptor 1 isoform X1 [K12323; EC 4.6.1.2]
* 105838162: atrial natriuretic peptide receptor 1 isoform X1 [K12323; EC 4.6.1.2]
* for (105835361): cGMP-dependent protein kinase, isozyme 2 forms cD4/T1/T3A/T3B isoform X1 [K07376; EC 2.7.11.12]
* Dop1 (105839922): dopamine receptor 1 isoform X2 [K04144]
* Dop2R (105840067): dopamine D2-like receptor isoform X1 [K04145]
* Nos (105829748): nitric oxide synthase, salivary gland [K13240; EC 1.14.13.39]
* 105840254: insulin-like growth factor I isoform X1 [K05459]
* chico (105833897): insulin receptor substrate 1 isoform X1 [K16172]
* Pi3K92E (105830851): phosphatidylinositol 4,5-bisphosphate 3-kinase catalytic subunit beta isoform [K00922; EC 2.7.1.153]
* Pi3K21B (105831984): uncharacterized protein LOC105831984 isoform X1 [K02649]
* ETHR (105835772): growth hormone secretagogue receptor type 1 isoform X1 [K04284]
* cta (105839168): guanine nucleotide-binding protein subunit alpha homolog [K04346]
* Rho1 (105828603): ras-like GTP-binding protein Rho1 isoform X1 [K04513]
* 105834548: cholecystokinin receptor isoform X1 [K04194]
* sax (105832840): activin receptor type-1 isoform X1 [K04675; EC 2.7.11.30]
* tkv (105838849): bone morphogenetic protein receptor type-1B [K13578; EC 2.7.11.30]
* Mad (105828307): protein mothers against dpp [K04676]
* Med (105831004): mothers against decapentaplegic homolog 4 isoform X1 [K04501]
* AdipoR (105830525): adiponectin receptor protein [K07297]
* Lkb1 (105830213): serine/threonine-protein kinase STK11 isoform X1 [K07298; EC 2.7.11.1]
